Organism: Velocimicrobium porci. Proteins placed by automatic annotation (unreviewed entries).

Sub-pathway: L-valine from pyruvate
Step 1 of 4: acetolactate synthase (EC 2.2.1.6). Genes: ilvB (FYJ58_00375, A0A6L5XUS2), ilvN (FYJ58_06125, A0A6L5XXU0)
  2 pyruvate + H(+) = (2S)-2-acetolactate + CO2 [RHEA:25249]
Step 2 of 4: ketol-acid reductoisomerase (NADP(+)) (EC 1.1.1.86); ketol-acid reductoisomerase [NAD(P)(+)] (EC 1.1.1.383). Genes: ilvC (FYJ58_06130, A0A6L5XXH2)
  (2R)-2,3-dihydroxy-3-methylbutanoate + NADP(+) = (2S)-2-acetolactate + NADPH + H(+) [RHEA:22068]
  (2R,3R)-2,3-dihydroxy-3-methylpentanoate + NADP(+) = (S)-2-ethyl-2-hydroxy-3-oxobutanoate + NADPH + H(+) [RHEA:13493]
Step 3 of 4: dihydroxy-acid dehydratase (EC 4.2.1.9). Genes: ilvD (FYJ58_00380, A0A6L5XU68)
  (2R,3R)-2,3-dihydroxy-3-methylpentanoate = (S)-3-methyl-2-oxopentanoate + H2O [RHEA:27694]
  (2R)-2,3-dihydroxy-3-methylbutanoate = 3-methyl-2-oxobutanoate + H2O [RHEA:24809]
Step 4 of 4: branched-chain-amino-acid transaminase (EC 2.6.1.42). Genes: FYJ58_00110 (A0A6L5XUU4)
  L-isoleucine + 2-oxoglutarate = (S)-3-methyl-2-oxopentanoate + L-glutamate [RHEA:24801]
  L-valine + 2-oxoglutarate = 3-methyl-2-oxobutanoate + L-glutamate [RHEA:24813]
  L-leucine + 2-oxoglutarate = 4-methyl-2-oxopentanoate + L-glutamate [RHEA:18321]

Pathway: L-valine biosynthesis (amino-acid biosynthesis) in Velocimicrobium porci.
